Dimethylallyl diphosphate biosynthesis in Armatimonas rosea

Class: Isoprenoid biosynthesis. Proteins placed by automatic annotation (unreviewed entries).

Sub-pathway: dimethylallyl diphosphate from (2E)-4-hydroxy-3-methylbutenyl diphosphate
Step 1 of 1: 4-hydroxy-3-methylbut-2-enyl diphosphate reductase (EC 1.17.7.4). Genes: ispH (HNQ39_001851, A0A7W9SNU7)
  dimethylallyl diphosphate + 2 oxidized [2Fe-2S]-[ferredoxin] + H2O = (2E)-4-hydroxy-3-methylbut-2-enyl diphosphate + 2 reduced [2Fe-2S]-[ferredoxin] + 2 H(+) [RHEA:24825]
  isopentenyl diphosphate + 2 oxidized [2Fe-2S]-[ferredoxin] + H2O = (2E)-4-hydroxy-3-methylbut-2-enyl diphosphate + 2 reduced [2Fe-2S]-[ferredoxin] + 2 H(+) [RHEA:24488]

Not placed at a step:
Other members. Genes: HNQ39_001807 (A0A7W9SNS8)
